L-lysine biosynthesis via DAP pathway in Sporomusa malonica

Class: Amino-acid biosynthesis. Proteins placed by automatic annotation (unreviewed entries).

Sub-pathway: (S)-tetrahydrodipicolinate from L-aspartate
Step 1 of 4: aspartate kinase (EC 2.7.2.4). Genes: SAMN04488500_106162 (A0A1W2AVY5), SAMN04488500_108195 (A0A1W2BV56)
  L-aspartate + ATP = 4-phospho-L-aspartate + ADP [RHEA:23776]
Step 2 of 4: aspartate-semialdehyde dehydrogenase (EC 1.2.1.11). Genes: asd (SAMN04488500_106163, A0A1W2AXN8)
  L-aspartate 4-semialdehyde + phosphate + NADP(+) = 4-phospho-L-aspartate + NADPH + H(+) [RHEA:24284]
Step 3 of 4: 4-hydroxy-tetrahydrodipicolinate synthase (EC 4.3.3.7). Genes: dapA (SAMN04488500_104285, A0A1W1ZYB2), dapA (SAMN04488500_106161, A0A1W2AW58)
  L-aspartate 4-semialdehyde + pyruvate = (2S,4S)-4-hydroxy-2,3,4,5-tetrahydrodipicolinate + H2O + H(+) [RHEA:34171]
Step 4 of 4: 4-hydroxy-tetrahydrodipicolinate reductase (EC 1.17.1.8). Genes: dapB (SAMN04488500_106164, A0A1W2AW83)
  (S)-2,3,4,5-tetrahydrodipicolinate + NAD(+) + H2O = (2S,4S)-4-hydroxy-2,3,4,5-tetrahydrodipicolinate + NADH + H(+) [RHEA:35323]
  (S)-2,3,4,5-tetrahydrodipicolinate + NADP(+) + H2O = (2S,4S)-4-hydroxy-2,3,4,5-tetrahydrodipicolinate + NADPH + H(+) [RHEA:35331]

Sub-pathway: LL-2,6-diaminopimelate from (S)-tetrahydrodipicolinate (aminotransferase route)
Step 1 of 1: LL-diaminopimelate aminotransferase (EC 2.6.1.83). Genes: SAMN04488500_1359 (A0A1W2EYH4)
  (2S,6S)-2,6-diaminopimelate + 2-oxoglutarate = (S)-2,3,4,5-tetrahydrodipicolinate + L-glutamate + H2O + H(+) [RHEA:23988]

Sub-pathway: DL-2,6-diaminopimelate from LL-2,6-diaminopimelate
Step 1 of 1: diaminopimelate epimerase (EC 5.1.1.7). Genes: dapF (SAMN04488500_10584, A0A1W2A6P6), dapF (SAMN04488500_11269, A0A1W2CXF8)
  (2S,6S)-2,6-diaminopimelate = meso-2,6-diaminopimelate [RHEA:15393]

Sub-pathway: L-lysine from DL-2,6-diaminopimelate
Step 1 of 1: diaminopimelate decarboxylase (EC 4.1.1.20). Genes: lysA (SAMN04488500_103328, A0A1W1ZHV4), lysA (SAMN04488500_10855, A0A1W2BPK9)
  meso-2,6-diaminopimelate + H(+) = L-lysine + CO2 [RHEA:15101]
